NAD(+) biosynthesis in Seohaeicola zhoushanensis

Class: Cofactor biosynthesis. Proteins placed by automatic annotation (unreviewed entries).

Sub-pathway: iminoaspartate from L-aspartate (oxidase route)
Step 1 of 1: L-aspartate oxidase (EC 1.4.3.16). Genes: GCM10017056_50060 (A0A8J3H2V6)
  L-aspartate + O2 = iminosuccinate + H2O2 [RHEA:25876]

Sub-pathway: nicotinate D-ribonucleotide from nicotinate
Step 1 of 1: nicotinate phosphoribosyltransferase (EC 6.3.4.21). Genes: pncB (GCM10017056_10400, A0A8J3M4U9)
  5-phospho-alpha-D-ribose 1-diphosphate + nicotinate + ATP + H2O = nicotinate beta-D-ribonucleotide + ADP + phosphate + diphosphate [RHEA:36163]

Sub-pathway: quinolinate from L-kynurenine
Step 2 of 3: kynureninase (EC 3.7.1.3). Genes: kynU (GCM10017056_02770, A0A8J3M3Q6)
  L-kynurenine + H2O = anthranilate + L-alanine + H(+) [RHEA:16813]
  3-hydroxy-L-kynurenine + H2O = 3-hydroxyanthranilate + L-alanine + H(+) [RHEA:25143]

Sub-pathway: quinolinate from iminoaspartate
Step 1 of 1: quinolinate synthase (EC 2.5.1.72). Genes: nadA (GCM10017056_50050, A0A8J3H3R9)
  iminosuccinate + dihydroxyacetone phosphate = quinolinate + phosphate + 2 H2O + H(+) [RHEA:25888]

Sub-pathway: nicotinate D-ribonucleotide from quinolinate
Step 1 of 1: nicotinate-nucleotide diphosphorylase (carboxylating) (EC 2.4.2.19). Genes: nadC (GCM10017056_50070, A0A8J3H1K8)
  nicotinate beta-D-ribonucleotide + CO2 + diphosphate = quinolinate + 5-phospho-alpha-D-ribose 1-diphosphate + 2 H(+) [RHEA:12733]

Sub-pathway: deamido-NAD(+) from nicotinate D-ribonucleotide
Step 1 of 1: nicotinate-nucleotide adenylyltransferase (EC 2.7.7.18). Genes: nadD (GCM10017056_49590, A0A8J3H1V0)
  nicotinate beta-D-ribonucleotide + ATP + H(+) = deamido-NAD(+) + diphosphate [RHEA:22860]

Sub-pathway: NAD(+) from deamido-NAD(+) (L-Gln route)
Step 1 of 1: NAD(+) synthase (glutamine-hydrolyzing) (EC 6.3.5.1). Genes: nadE (GCM10017056_38460, A0A8J3M9S2)
  deamido-NAD(+) + L-glutamine + ATP + H2O = L-glutamate + AMP + diphosphate + NAD(+) + H(+) [RHEA:24384]
